Organism: Spirodela polyrhiza
Source: PlantRegMap
Method: promoter scan with the factor's binding motif, no further support

Genes with the motif in their promoter (594):
Spipo0G0001100 Spipo0G0001200 Spipo0G0004600 Spipo0G0016900 Spipo0G0020700 Spipo0G0032000 Spipo0G0044000 Spipo0G0044100 Spipo0G0044800 Spipo0G0050600 Spipo0G0060600 Spipo0G0063800 Spipo0G0067000 Spipo0G0070800 Spipo0G0071300 Spipo0G0073700 Spipo0G0081500 Spipo0G0082000 Spipo0G0082500 Spipo0G0082600 Spipo0G0082700 Spipo0G0087500 Spipo0G0098100 Spipo0G0099100 Spipo0G0099700
Spipo0G0103400 Spipo0G0107600 Spipo0G0107900 Spipo0G0115300 Spipo0G0115600 Spipo0G0117500 Spipo0G0117700 Spipo0G0119100 Spipo0G0122800 Spipo0G0124300 Spipo0G0128500 Spipo0G0130900 Spipo0G0145200 Spipo0G0148900 Spipo0G0149000 Spipo0G0157200 Spipo0G0162000 Spipo0G0162200 Spipo0G0179200 Spipo10G0009300 Spipo10G0013400 Spipo10G0014000 Spipo10G0014200 Spipo10G0015000 Spipo10G0017900
Spipo10G0020700 Spipo10G0029400 Spipo10G0029800 Spipo10G0030800 Spipo10G0030900 Spipo10G0031400 Spipo10G0034100 Spipo10G0035600 Spipo10G0035700 Spipo10G0040500 Spipo10G0048100 Spipo10G0049200 Spipo10G0051200 Spipo10G0051400 Spipo10G0053100 Spipo10G0053600 Spipo10G0054600 Spipo10G0056800 Spipo10G0056900 Spipo11G0001100 Spipo11G0006400 Spipo11G0006500 Spipo11G0022300 Spipo11G0028700 Spipo11G0031000
Spipo11G0035800 Spipo11G0043500 Spipo11G0047500 Spipo11G0047600 Spipo11G0048800 Spipo11G0051100 Spipo11G0052300 Spipo11G0052400 Spipo11G0054600 Spipo11G0065300 Spipo12G0015800 Spipo12G0016600 Spipo12G0021900 Spipo12G0026400 Spipo12G0027500 Spipo12G0027600 Spipo12G0031700 Spipo12G0039900 Spipo12G0048600 Spipo12G0051000 Spipo12G0053500 Spipo12G0055700 Spipo12G0059300 Spipo12G0060600 Spipo12G0060800
Spipo12G0063600 Spipo13G0010100 Spipo13G0010600 Spipo13G0013700 Spipo13G0014200 Spipo13G0015100 Spipo13G0020000 Spipo13G0020100 Spipo13G0020600 Spipo13G0020900 Spipo13G0029400 Spipo13G0029500 Spipo13G0029900 Spipo13G0031200 Spipo13G0037300 Spipo13G0038300 Spipo13G0044300 Spipo13G0045400 Spipo13G0048600 Spipo13G0050800 Spipo13G0052100 Spipo13G0055900 Spipo13G0056300 Spipo14G0000300 Spipo14G0008700
Spipo14G0011200 Spipo14G0017300 Spipo14G0017400 Spipo14G0018700 Spipo14G0018900 Spipo14G0020300 Spipo14G0025300 Spipo14G0030000 Spipo14G0030200 Spipo14G0044800 Spipo14G0045300 Spipo14G0045700 Spipo14G0047400 Spipo14G0048700 Spipo14G0054200 Spipo14G0055400 Spipo15G0001800 Spipo15G0001900 Spipo15G0002200 Spipo15G0002300 Spipo15G0005900 Spipo15G0006400 Spipo15G0009200 Spipo15G0018100 Spipo15G0018800
Spipo15G0019800 Spipo15G0020000 Spipo15G0021100 Spipo15G0021600 Spipo15G0025700 Spipo15G0027700 Spipo15G0031900 Spipo15G0032500 Spipo15G0047000 Spipo15G0047200 Spipo16G0000100 Spipo16G0004300 Spipo16G0006100 Spipo16G0014000 Spipo16G0014400 Spipo16G0016800 Spipo16G0020600 Spipo16G0022300 Spipo16G0024900 Spipo16G0025000 Spipo16G0030500 Spipo16G0031800 Spipo16G0033900 Spipo16G0034300 Spipo16G0034400
Spipo16G0036800 Spipo16G0042200 Spipo16G0047900 Spipo16G0049100 Spipo17G0000700 Spipo17G0001400 Spipo17G0003300 Spipo17G0003900 Spipo17G0005100 Spipo17G0011100 Spipo17G0014600 Spipo17G0015200 Spipo17G0016900 Spipo17G0027900 Spipo17G0029600 Spipo17G0034800 Spipo17G0038900 Spipo17G0039800 Spipo17G0040100 Spipo17G0041700 Spipo17G0042300 Spipo17G0043000 Spipo17G0046900 Spipo17G0048000 Spipo18G0002300
Spipo18G0004500 Spipo18G0004800 Spipo18G0006200 Spipo18G0007700 Spipo18G0010400 Spipo18G0011900 Spipo18G0017300 Spipo18G0019300 Spipo18G0019600 Spipo18G0020600 Spipo18G0023200 Spipo18G0037600 Spipo19G0011500 Spipo19G0013500 Spipo19G0019200 Spipo19G0020400 Spipo19G0020500 Spipo19G0021400 Spipo19G0021600 Spipo19G0021700 Spipo19G0033000 Spipo19G0033100 Spipo19G0034900 Spipo1G0004600 Spipo1G0004700
Spipo1G0005400 Spipo1G0006000 Spipo1G0007500 Spipo1G0014100 Spipo1G0017000 Spipo1G0017100 Spipo1G0018700 Spipo1G0020000 Spipo1G0032600 Spipo1G0033500 Spipo1G0033600 Spipo1G0035700 Spipo1G0036100 Spipo1G0037700 Spipo1G0039600 Spipo1G0052200 Spipo1G0052300 Spipo1G0054000 Spipo1G0055800 Spipo1G0057200 Spipo1G0064100 Spipo1G0066500 Spipo1G0066600 Spipo1G0066700 Spipo1G0073200
Spipo1G0086100 Spipo1G0088100 Spipo1G0088300 Spipo1G0088400 Spipo1G0088600 Spipo1G0088700 Spipo1G0090200 Spipo1G0101400 Spipo1G0104800 Spipo1G0105100 Spipo1G0106000 Spipo1G0106600 Spipo1G0108900 Spipo1G0109300 Spipo1G0115100 Spipo1G0121600 Spipo1G0125500 Spipo1G0125800 Spipo20G0001800 Spipo20G0002700 Spipo20G0006300 Spipo20G0011500 Spipo20G0012600 Spipo20G0013400 Spipo20G0019800
Spipo20G0021200 Spipo20G0025400 Spipo20G0026000 Spipo20G0027700 Spipo20G0027800 Spipo20G0031400 Spipo20G0034000 Spipo20G0034300 Spipo20G0036100 Spipo21G0003300 Spipo21G0004100 Spipo21G0005000 Spipo21G0010500 Spipo21G0013400 Spipo21G0016300 Spipo21G0017100 Spipo21G0022800 Spipo21G0023900 Spipo21G0026300 Spipo21G0028100 Spipo21G0028200 Spipo21G0028700 Spipo21G0033700 Spipo22G0010700 Spipo22G0022200
Spipo22G0023300 Spipo22G0024400 Spipo22G0027800 Spipo22G0030600 Spipo22G0033800 Spipo22G0034700 Spipo22G0034900 Spipo22G0035700 Spipo22G0035900 Spipo22G0038200 Spipo23G0005600 Spipo23G0015500 Spipo23G0018200 Spipo23G0019200 Spipo23G0021300 Spipo23G0021700 Spipo23G0038600 Spipo23G0040300 Spipo23G0043900 Spipo23G0044200 Spipo24G0001800 Spipo24G0002600 Spipo24G0015000 Spipo24G0016200 Spipo24G0017600
Spipo24G0030000 Spipo25G0000200 Spipo25G0001400 Spipo25G0013200 Spipo26G0004100 Spipo26G0004200 Spipo26G0005200 Spipo26G0008200 Spipo27G0000200 Spipo27G0001800 Spipo27G0005400 Spipo27G0008500 Spipo27G0010900 Spipo27G0014700 Spipo28G0004700 Spipo28G0006300 Spipo28G0012500 Spipo28G0013900 Spipo28G0014300 Spipo28G0018600 Spipo28G0019600 Spipo28G0020500 Spipo28G0023000 Spipo29G0009700 Spipo29G0012200
Spipo29G0012500 Spipo29G0017800 Spipo29G0018300 Spipo29G0018400 Spipo29G0023200 Spipo29G0024200 Spipo29G0025200 Spipo29G0027600 Spipo2G0011900 Spipo2G0013300 Spipo2G0015700 Spipo2G0022000 Spipo2G0022900 Spipo2G0023000 Spipo2G0025100 Spipo2G0027500 Spipo2G0027800 Spipo2G0029800 Spipo2G0030800 Spipo2G0035000 Spipo2G0035100 Spipo2G0036300 Spipo2G0037100 Spipo2G0037200 Spipo2G0037900
Spipo2G0042200 Spipo2G0044900 Spipo2G0049800 Spipo2G0055600 Spipo2G0065400 Spipo2G0065500 Spipo2G0067300 Spipo2G0069200 Spipo2G0084800 Spipo2G0088800 Spipo2G0092300 Spipo2G0092900 Spipo2G0095600 Spipo2G0102500 Spipo2G0107100 Spipo2G0112100 Spipo2G0114700 Spipo2G0115400 Spipo2G0123600 Spipo30G0000500 Spipo30G0002700 Spipo30G0003700 Spipo30G0005100 Spipo30G0006600 Spipo30G0006800
Spipo30G0011800 Spipo30G0012000 Spipo30G0012600 Spipo31G0000200 Spipo31G0000400 Spipo31G0006800 Spipo31G0008400 Spipo31G0008700 Spipo31G0011200 Spipo31G0011500 Spipo32G0003600 Spipo32G0012200 Spipo3G0005000 Spipo3G0005400 Spipo3G0007400 Spipo3G0008200 Spipo3G0022900 Spipo3G0026300 Spipo3G0028900 Spipo3G0039400 Spipo3G0040500 Spipo3G0041300 Spipo3G0043100 Spipo3G0044100 Spipo3G0046300
Spipo3G0047700 Spipo3G0049100 Spipo3G0052400 Spipo3G0054600 Spipo3G0058400 Spipo3G0060000 Spipo3G0070300 Spipo3G0073200 Spipo3G0073400 Spipo3G0076500 Spipo3G0080100 Spipo3G0081000 Spipo3G0083200 Spipo3G0085000 Spipo3G0095100 Spipo3G0097200 Spipo3G0103000 Spipo3G0107200 Spipo3G0112100 Spipo4G0002200 Spipo4G0004300 Spipo4G0008300 Spipo4G0015700 Spipo4G0018600 Spipo4G0018800
Spipo4G0028200 Spipo4G0031800 Spipo4G0041800 Spipo4G0050500 Spipo4G0050900 Spipo4G0051700 Spipo4G0052200 Spipo4G0053300 Spipo4G0069900 Spipo4G0074000 Spipo4G0074300 Spipo4G0076100 Spipo4G0077700 Spipo4G0077800 Spipo4G0080300 Spipo4G0087600 Spipo4G0089400 Spipo4G0089500 Spipo4G0093200 Spipo4G0094300 Spipo4G0096000 Spipo4G0105300 Spipo4G0107400 Spipo4G0107700 Spipo4G0111300
Spipo4G0112300 Spipo4G0114700 Spipo4G0115100 Spipo4G0115200 Spipo4G0116400 Spipo4G0116700 Spipo5G0002500 Spipo5G0002600 Spipo5G0007100 Spipo5G0007500 Spipo5G0008300 Spipo5G0008600 Spipo5G0017900 Spipo5G0024300 Spipo5G0029300 Spipo5G0038200 Spipo5G0038400 Spipo5G0043400 Spipo5G0050900 Spipo5G0051000 Spipo5G0056300 Spipo5G0057000 Spipo5G0057500 Spipo5G0061200 Spipo5G0063900
Spipo5G0067100 Spipo5G0067600 Spipo5G0070900 Spipo5G0072600 Spipo6G0011500 Spipo6G0011600 Spipo6G0012600 Spipo6G0025400 Spipo6G0027800 Spipo6G0031500 Spipo6G0032100 Spipo6G0042400 Spipo6G0042600 Spipo6G0042900 Spipo6G0049700 Spipo6G0054100 Spipo6G0057300 Spipo6G0063700 Spipo6G0067200 Spipo6G0067900 Spipo6G0068000 Spipo6G0069000 Spipo6G0069100 Spipo6G0071500 Spipo7G0002000
Spipo7G0005300 Spipo7G0005500 Spipo7G0006000 Spipo7G0006100 Spipo7G0006400 Spipo7G0008800 Spipo7G0009600 Spipo7G0014200 Spipo7G0017300 Spipo7G0019000 Spipo7G0022700 Spipo7G0028200 Spipo7G0033500 Spipo7G0036400 Spipo7G0036500 Spipo7G0037000 Spipo7G0038500 Spipo7G0039800 Spipo7G0047300 Spipo7G0050000 Spipo7G0052500 Spipo7G0053900 Spipo7G0060200 Spipo7G0065500 Spipo7G0067100
Spipo8G0002400 Spipo8G0005500 Spipo8G0006200 Spipo8G0012900 Spipo8G0021800 Spipo8G0026800 Spipo8G0031900 Spipo8G0034600 Spipo8G0035400 Spipo8G0035500 Spipo8G0036400 Spipo8G0038700 Spipo8G0045100 Spipo8G0046000 Spipo8G0048900 Spipo8G0049000 Spipo8G0050500 Spipo8G0053400 Spipo8G0059800 Spipo8G0061300 Spipo8G0063300 Spipo8G0065300 Spipo8G0070500 Spipo9G0002100 Spipo9G0002200
Spipo9G0012500 Spipo9G0012600 Spipo9G0019600 Spipo9G0023500 Spipo9G0025300 Spipo9G0028700 Spipo9G0030300 Spipo9G0031500 Spipo9G0039400 Spipo9G0040500 Spipo9G0041000 Spipo9G0044700 Spipo9G0048400 Spipo9G0048500 Spipo9G0051200 Spipo9G0052000 Spipo9G0053400 Spipo9G0060000 Spipo9G0064900

Regulon: Spipo19G0011300 targets
